UMP biosynthesis via de novo pathway in Pseudozyma hubeiensis SY62

Class: Pyrimidine metabolism. Proteins placed by automatic annotation (unreviewed entries).

Sub-pathway: (S)-dihydroorotate from bicarbonate
Step 2 of 3: aspartate carbamoyltransferase (EC 2.1.3.2); carbamoyl-phosphate synthase (glutamine-hydrolyzing) (EC 6.3.5.5); carbamoyl-phosphate synthase (ammonia) (EC 6.3.4.16); glutaminase (EC 3.5.1.2). Genes: PHSY_001312 (R9NYM2)
  carbamoyl phosphate + L-aspartate = N-carbamoyl-L-aspartate + phosphate + H(+) [RHEA:20013]
  hydrogencarbonate + L-glutamine + 2 ATP + H2O = carbamoyl phosphate + L-glutamate + 2 ADP + phosphate + 2 H(+) [RHEA:18633]
  hydrogencarbonate + NH4(+) + 2 ATP = carbamoyl phosphate + 2 ADP + phosphate + 2 H(+) [RHEA:18029]
  L-glutamine + H2O = L-glutamate + NH4(+) [RHEA:15889]

Sub-pathway: orotate from (S)-dihydroorotate (quinone route)
Step 1 of 1: dihydroorotate dehydrogenase (quinone) (EC 1.3.5.2). Genes: PHSY_002743 (R9P1J4)
  (S)-dihydroorotate + a quinone = orotate + a quinol [RHEA:30187]

Sub-pathway: UMP from orotate
Step 2 of 2: orotidine-5'-phosphate decarboxylase (EC 4.1.1.23). Genes: PHSY_007496 (R9PEU3)
  orotidine 5'-phosphate + H(+) = UMP + CO2 [RHEA:11596]

Not placed at a step:
Other members. Genes: PHSY_003322 (R9P323), PHSY_004035 (R9PED9)
